Glycine cleavage in Viridibacillus JNUCC-6

Genome GCF_015159555.1 (Bacilli); 5 of 5 orthologous groups present.

- GcvP1, Glycine cleavage system protein P (pyridoxal-binding), N-terminal domain (COG0403; EC 1.4.4.2): JNUCC6_RS02395 (WP_193739479.1, 462 aa), JNUCC6_RS07885 (WP_193740437.1, 448 aa)
  N(6)-[(R)-lipoyl]-L-lysyl-[glycine-cleavage complex H protein] + glycine + H(+) = N(6)-[(R)-S(8)-aminomethyldihydrolipoyl]-L-lysyl-[glycine-cleavage complex H protein] + CO2
- GcvP2, Glycine cleavage system protein P (pyridoxal-binding), C-terminal domain (COG1003; EC 1.4.4.2): JNUCC6_RS02400 (WP_193739480.1, 524 aa), JNUCC6_RS07880 (WP_053416301.1, 490 aa)
  N(6)-[(R)-lipoyl]-L-lysyl-[glycine-cleavage complex H protein] + glycine + H(+) = N(6)-[(R)-S(8)-aminomethyldihydrolipoyl]-L-lysyl-[glycine-cleavage complex H protein] + CO2
- GcvT, Glycine cleavage system protein T (aminomethyltransferase) (COG0404; EC 2.1.2.10): JNUCC6_RS07890 (WP_193740438.1, 367 aa)
  N(6)-[(R)-S(8)-aminomethyldihydrolipoyl]-L-lysyl-[protein] + (6S)-5,6,7,8-tetrahydrofolate = N(6)-[(R)-dihydrolipoyl]-L-lysyl-[protein] + (6R)-5,10-methylene-5,6,7,8-tetrahydrofolate + NH4(+)
- GcvH, Glycine cleavage system protein H (lipoate-binding) (COG0509): JNUCC6_RS10760 (WP_038188701.1, 126 aa)
- Lpd, Dihydrolipoyl dehydrogenase (COG1249; EC 1.8.1.4): JNUCC6_RS03405 (WP_193739659.1, 464 aa), JNUCC6_RS07320 (WP_193740343.1, 475 aa), JNUCC6_RS19190 (WP_053417593.1, 471 aa)
  N(6)-[(R)-dihydrolipoyl]-L-lysyl-[protein] + NAD(+) = N(6)-[(R)-lipoyl]-L-lysyl-[protein] + NADH + H(+)
